# Vitamin B6 metabolism - Mya arenaria (softshell)
KEGG pathway maea00750
Organism: Mya arenaria (softshell) (Eukaryotes > Animals > other Protostomes > Mollusks)
Genes are placed on KEGG's reference pathway by orthology. The organism may not use every step.
Only part of this genome's gene assignments is listed here.
Class: Metabolism > Metabolism of cofactors and vitamins

Reactions
- 2-Oxo-3-hydroxy-4-phosphobutanoate <=> O-Phospho-4-hydroxy-L-threonine. O-Phospho-4-hydroxy-L-threonine + 2-Oxoglutarate <=> 2-Oxo-3-hydroxy-4-phosphobutanoate + L-Glutamate (R05085, EC 2.6.1.52). Catalysed by phosphoserine aminotransferase: 128217174.
- Pyridoxine phosphate => Pyridoxal phosphate. Pyridoxine phosphate + Oxygen <=> Hydrogen peroxide + Pyridoxal phosphate (R00278, EC 1.4.3.5). Catalysed by pyridoxamine 5'-phosphate oxidase: 128240722.
- D-Ribose 5-phosphate + D-Glyceraldehyde 3-phosphate + L-Glutamine => Pyridoxal phosphate. D-Ribose 5-phosphate + D-Glyceraldehyde 3-phosphate + L-Glutamine <=> Pyridoxal phosphate + L-Glutamate + 3 H2O + Orthophosphate (R10089, EC 4.3.3.6). Catalysed by pyridoxal 5'-phosphate synthase pdxS subunit: 128231308; pyridoxal 5'-phosphate synthase pdxT subunit: 128231311.
- Pyridoxal => Pyridoxal phosphate. ATP + Pyridoxal <=> ADP + Pyridoxal phosphate (R00174, EC 2.7.1.35). Catalysed by pyridoxine kinase: 128239343.
- Pyridoxal phosphate => Pyridoxal. Pyridoxal phosphate + H2O <=> Pyridoxal + Orthophosphate (R00173, EC 3.1.3.74). Catalysed by pyridoxal phosphate phosphatase PHOSPHO2: 128205782.
- Pyridoxine <=> Pyridoxal. Pyridoxine + Oxygen <=> Pyridoxal + Hydrogen peroxide (R01711, EC 1.4.3.5). Catalysed by pyridoxamine 5'-phosphate oxidase: 128240722.
- Pyridoxine => Pyridoxine phosphate. ATP + Pyridoxine <=> ADP + Pyridoxine phosphate (R01909, EC 2.7.1.35). Catalysed by pyridoxine kinase: 128239343.
- Pyridoxine phosphate => Pyridoxine. Pyridoxine + Orthophosphate <=> Pyridoxine phosphate + H2O (R01911, EC 3.1.3.74). Catalysed by pyridoxal phosphate phosphatase PHOSPHO2: 128205782.
- Pyridoxamine phosphate => Pyridoxal phosphate. Pyridoxamine phosphate + H2O + Oxygen <=> Pyridoxal phosphate + Ammonia + Hydrogen peroxide (R00277, EC 1.4.3.5). Catalysed by pyridoxamine 5'-phosphate oxidase: 128240722.
- Pyridoxamine <=> Pyridoxal. Pyridoxamine + H2O + Oxygen <=> Pyridoxal + Ammonia + Hydrogen peroxide (R01710, EC 1.4.3.5). Catalysed by pyridoxamine 5'-phosphate oxidase: 128240722.
- Pyridoxamine => Pyridoxamine phosphate. ATP + Pyridoxamine <=> ADP + Pyridoxamine phosphate (R02493, EC 2.7.1.35). Catalysed by pyridoxine kinase: 128239343.
- Pyridoxamine phosphate => Pyridoxamine. Pyridoxamine + Orthophosphate <=> Pyridoxamine phosphate + H2O (R02494, EC 3.1.3.74). Catalysed by pyridoxal phosphate phosphatase PHOSPHO2: 128205782.

Modules complete in this genome
- Pyridoxal phosphate biosynthesis, R5P + glyceraldehyde-3P + glutamine => pyridoxal-P (M00916)
